CTP biosynthesis via salvage pathway in Oreotrochilus melanogaster

Class: Pyrimidine metabolism. Proteins placed by automatic annotation (unreviewed entries).

Sub-pathway: CTP from cytidine
Step 1 of 3: uridine/cytidine kinase (EC 2.7.1.48). Genes: Uck1 (OREMEL_R11369, A0A7L3NXD8)
  cytidine + ATP = CMP + ADP + H(+) [RHEA:24674]
  uridine + ATP = UMP + ADP + H(+) [RHEA:16825]
